Glycosylphosphatidylinositol-anchor biosynthesis in Amanita thiersii Skay4041

Class: Glycolipid biosynthesis. Proteins placed by automatic annotation (unreviewed entries).

Other members. Genes: AMATHDRAFT_77065 (A0A2A9N9Q1), AMATHDRAFT_165588 (A0A2A9NB67), AMATHDRAFT_158662 (A0A2A9ND65), AMATHDRAFT_86365 (A0A2A9NG35), AMATHDRAFT_151706 (A0A2A9NH67), AMATHDRAFT_152882 (A0A2A9NHJ8), AMATHDRAFT_191841 (A0A2A9NJI1), AMATHDRAFT_150840 (A0A2A9NJX8), AMATHDRAFT_64140 (A0A2A9NL12), AMATHDRAFT_147864 (A0A2A9NNQ6), AMATHDRAFT_146847 (A0A2A9NPS0), AMATHDRAFT_144517 (A0A2A9NQT4), AMATHDRAFT_74503 (A0A2A9NWA5), AMATHDRAFT_1276 (A0A2A9NZS6), AMATHDRAFT_134869 (A0A2A9P1J9)
